L-methionine biosynthesis via de novo pathway in Leptomonas pyrrhocoris

Class: Amino-acid biosynthesis. Proteins placed by automatic annotation (unreviewed entries).

Sub-pathway: L-homoserine from L-aspartate
Step 3 of 3: homoserine dehydrogenase (EC 1.1.1.3). Genes: ABB37_10026 (A0A0N0DQF2)
  L-homoserine + NADP(+) = L-aspartate 4-semialdehyde + NADPH + H(+) [RHEA:15761]

Sub-pathway: L-methionine from L-homocysteine (MetH route)
Step 1 of 1: methionine synthase (EC 2.1.1.13). Genes: ABB37_10047 (A0A0M9FPH4)
  (6S)-5-methyl-5,6,7,8-tetrahydrofolate + L-homocysteine = (6S)-5,6,7,8-tetrahydrofolate + L-methionine [RHEA:11172]

Not placed at a step:
Other members. Genes: ABB37_07679 (A0A0M9FUG2)
